Organism: Brenneria alni. Proteins placed by automatic annotation (unreviewed entries).

Member: chorismate lyase (EC 4.1.3.40). Genes: ubiC (BIY29_15065, A0A421DL60)
  chorismate = 4-hydroxybenzoate + pyruvate [RHEA:16505]
Member: 4-hydroxybenzoate polyprenyltransferase (EC 2.5.1.39). Genes: ubiA (BIY29_15060, A0A421DL13)
  all-trans-octaprenyl diphosphate + 4-hydroxybenzoate = 4-hydroxy-3-(all-trans-octaprenyl)benzoate + diphosphate [RHEA:27782]
Member: 2-methoxy-6-polyprenyl-1,4-benzoquinol methylase (EC 2.1.1.201); demethylmenaquinone methyltransferase (EC 2.1.1.163). Genes: ubiE (BIY29_16270, A0A421DKD8)
  a 2-methoxy-6-(all-trans-polyprenyl)benzene-1,4-diol + S-adenosyl-L-methionine = a 5-methoxy-2-methyl-3-(all-trans-polyprenyl)benzene-1,4-diol + S-adenosyl-L-homocysteine + H(+) [RHEA:28286]
  a 2-demethylmenaquinol + S-adenosyl-L-methionine = a menaquinol + S-adenosyl-L-homocysteine + H(+) [RHEA:42640]
Member: 4-hydroxy-3-polyprenylbenzoate decarboxylase (EC 4.1.1.98). Genes: ubiD (BIY29_16225, A0A421DKC5)
  a 4-hydroxy-3-(all-trans-polyprenyl)benzoate + H(+) = a 2-(all-trans-polyprenyl)phenol + CO2 [RHEA:41680]
Member: 3-demethylubiquinol 3-O-methyltransferase (EC 2.1.1.64); 2-polyprenyl-6-hydroxyphenol methylase (EC 2.1.1.222). Genes: ubiG (BIY29_01670, A0A421DTE3)
  a 3-demethylubiquinol + S-adenosyl-L-methionine = a ubiquinol + S-adenosyl-L-homocysteine + H(+) [RHEA:44380]
  a 3-(all-trans-polyprenyl)benzene-1,2-diol + S-adenosyl-L-methionine = a 2-methoxy-6-(all-trans-polyprenyl)phenol + S-adenosyl-L-homocysteine + H(+) [RHEA:31411]
Other members. Genes: ubiJ (BIY29_16265, A0A421DKA7), ubiB (BIY29_16260, A0A421DKK4), ubiU (BIY29_13315, A0A421DLX4), ubiV (BIY29_13320, A0A421DLY6), ubiT (BIY29_13310, A0A421DM18), ubiK (BIY29_11605, A0A421DMV7), ubiF (BIY29_09595, A0A421DNZ3), BIY29_08900 (A0A421DP64), BIY29_08905 (A0A421DP85)

Pathway: ubiquinone biosynthesis (cofactor biosynthesis) in Brenneria alni.
